Tricarboxylic acid cycle in Marinobacterium marinum

Class: Carbohydrate metabolism. Proteins placed by automatic annotation (unreviewed entries).

Sub-pathway: succinate from succinyl-CoA (ligase route)
Step 1 of 1: succinate--CoA ligase (ADP-forming) (EC 6.2.1.5); succinate--CoA ligase (GDP-forming) (EC 6.2.1.4). Genes: sucC (H1S06_10295, A0A7W2ABA8), sucD (H1S06_10300, A0A7W2ACP4)
  succinate + ATP + CoA = succinyl-CoA + ADP + phosphate [RHEA:17661]
  GTP + succinate + CoA = succinyl-CoA + GDP + phosphate [RHEA:22120]

Sub-pathway: fumarate from succinate (eukaryal route)
Step 1 of 1: succinate dehydrogenase (EC 1.3.5.1). Genes: H1S06_10270 (A0A7W1WZ32)
  a quinone + succinate = fumarate + a quinol [RHEA:40523]

Sub-pathway: (S)-malate from fumarate
Step 1 of 1: fumarate hydratase (EC 4.2.1.2). Genes: fumC (H1S06_02140, A0A7W1WVU9), fumC (H1S06_12365, A0A7W2ABQ0)
  (S)-malate = fumarate + H2O [RHEA:12460]

Sub-pathway: oxaloacetate from (S)-malate (quinone route)
Step 1 of 1: malate dehydrogenase (quinone) (EC 1.1.5.4). Genes: mqo (H1S06_06665, A0A7W2AAM9)
  (S)-malate + a quinone = a quinol + oxaloacetate [RHEA:46012]

Sub-pathway: isocitrate from oxaloacetate
Step 1 of 2: citrate synthase (unknown stereospecificity) (EC 2.3.3.16); citrate (Si)-synthase (EC 2.3.3.1). Genes: gltA (H1S06_10255, A0A7W1WYT3)
  oxaloacetate + acetyl-CoA + H2O = citrate + CoA + H(+) [RHEA:16845]
Step 1 of 2: citrate synthase (unknown stereospecificity) (EC 2.3.3.16); citrate (Si)-synthase (EC 2.3.3.1); 2-methylcitrate synthase (EC 2.3.3.5). Genes: prpC (H1S06_05720, A0A7W1WX48)
  oxaloacetate + acetyl-CoA + H2O = citrate + CoA + H(+) [RHEA:16845]
  propanoyl-CoA + oxaloacetate + H2O = (2S,3S)-2-methylcitrate + CoA + H(+) [RHEA:23780]
Step 2 of 2: aconitate hydratase (EC 4.2.1.3); 2-methylisocitrate dehydratase (EC 4.2.1.99). Genes: acnB (H1S06_05815, A0A7W1WX73)
  citrate = D-threo-isocitrate [RHEA:10336]
  (2S,3R)-3-hydroxybutane-1,2,3-tricarboxylate = 2-methyl-cis-aconitate + H2O [RHEA:17941]

Not placed at a step:
Other members. Genes: sdhD (H1S06_10265, A0A7W1WYU1)
